Nicotinate and nicotinamide metabolism in Ixodes scapularis
Subsystem of Path2Models BMID000000141929, a genome-scale metabolic model of Ixodes scapularis. It holds 17 reactions and 16 genes.
The model assigns no subsystems; reactions are grouped by the KEGG pathway of their KEGG reaction, so a group may be only a fragment of its pathway. Arrows are two-way because the pipeline did not curate directions.

reaction | equation | compartment | EC | gene rule | PMID
Nicotinate-nucleotide:pyrophosphate phosphoribosyltransferase (carboxylating) | 2 H(+) + 5-phosphoribosyl diphosphate + quinolinate(2-) <-> diphosphate(3-) + CO(2) + nicotinate beta-D-ribonucleotide | intracellular | 2.4.2.19 | IscW_ISCW024322 | -
Deamino-NAD+ nucleotidohydrolase | H2O + deamido-NAD(2-) <-> 2 H(+) + AMP + nicotinate beta-D-ribonucleotide | intracellular | 3.6.1.22, 3.6.1.9 | IscW_ISCW013243 | -
Nicotinate D-ribonucleotide phosphohydrolase | nicotinate beta-D-ribonucleotide + H2O <-> beta-D-ribosylnicotinate + phosphate | intracellular | 3.1.3.5 | IscW_ISCW002028 or IscW_ISCW006004 or IscW_ISCW014240 or IscW_ISCW016345 or IscW_ISCW020544 or IscW_ISCW024009 | -
ATP:beta-D-ribosylnicotinate 5-phosphotransferase | H(+) + nicotinate beta-D-ribonucleotide + ADP <-> beta-D-ribosylnicotinate + ATP | intracellular | 2.7.1.173 | IscW_ISCW019415 | -
Nicotinate D-ribonucleoside:orthophosphate ribosyltransferase | H(+) + nicotinate + alpha-D-ribose 1-phosphate(2-) <-> beta-D-ribosylnicotinate + phosphate | intracellular | 2.4.2.1 | IscW_ISCW023993 | -
ATP:nicotinamide-nucleotide adenylyltransferase | H(+) + nicotinate beta-D-ribonucleotide + ATP <-> diphosphate(3-) + deamido-NAD(2-) | intracellular | 2.7.7.1, 2.7.7.18 | IscW_ISCW008048 | -
Deamido-NAD+:L-glutamine amido-ligase (AMP-forming) | H2O + ATP + deamido-NAD(2-) + L-glutamine zwitterion <-> H(+) + diphosphate(3-) + AMP + NAD(+) + L-glutamate | intracellular | 6.3.1.5, 6.3.5.1 | IscW_ISCW004036 | -
NAD+ phosphohydrolase | H2O + NAD(+) <-> 2 H(+) + AMP + beta-nicotinamide D-ribonucleotide | intracellular | 3.6.1.22, 3.6.1.9, 6.5.1.2 | IscW_ISCW013243 | -
ATP:nicotinamide-nucleotide adenylyltransferase | H(+) + ATP + beta-nicotinamide D-ribonucleotide <-> diphosphate(3-) + NAD(+) | intracellular | 2.7.7.1, 2.7.7.18 | IscW_ISCW008048 | -
ATP:NAD+ 2'-phosphotransferase | H(+) + NADP(+) + ADP <-> ATP + NAD(+) | intracellular | 2.7.1.23 | IscW_ISCW019567 or IscW_ISCW001976 | -
NADPH:NAD+ oxidoreductase | NADPH + NAD(+) <-> NADH(2-) + NADP(+) | intracellular | 1.6.1.1, 1.6.1.2 | IscW_ISCW001976 or IscW_ISCW019567 | -
deamido-NAD+:ammonia ligase (AMP-forming) | H(+) + diphosphate(3-) + AMP + NAD(+) <-> NH4(+) + ATP + deamido-NAD(2-) | intracellular | 6.3.1.5, 6.3.5.1 | IscW_ISCW004036 | -
Nicotinate D-ribonucleotide:diphosphate phosphoribosyltransferase | H(+) + nicotinate + 5-phosphoribosyl diphosphate <-> diphosphate(3-) + nicotinate beta-D-ribonucleotide | intracellular | 2.4.2.11 | IscW_ISCW021747 | -
Nicotinamide ribonucleotide phosphohydrolase | H2O + beta-nicotinamide D-ribonucleotide <-> beta-nicotinamide D-riboside + phosphate | intracellular | 3.1.3.5 | IscW_ISCW002028 or IscW_ISCW006004 or IscW_ISCW014240 or IscW_ISCW016345 or IscW_ISCW020544 or IscW_ISCW024009 | -
ATP:N-ribosylnicotinamide 5'-phosphotransferase | H(+) + beta-nicotinamide D-ribonucleotide + ADP <-> beta-nicotinamide D-riboside + ATP | intracellular | 2.7.1.22 | IscW_ISCW019415 | -
N-Ribosylnicotinamide:orthophosphate ribosyltransferase | H(+) + nicotinamide + alpha-D-ribose 1-phosphate(2-) <-> beta-nicotinamide D-riboside + phosphate | intracellular | 2.4.2.1 | IscW_ISCW023993 | -
S-Adenosyl-L-methionine:nicotinamide N-methyltransferase | S-adenosyl-L-homocysteine + 1-methylnicotinamide <-> S-adenosyl-L-methionine + nicotinamide | intracellular | 2.1.1.1 | IscW_ISCW014740 | -

Genes: IscW_ISCW024322, IscW_ISCW013243, IscW_ISCW002028, IscW_ISCW006004, IscW_ISCW014240, IscW_ISCW016345, IscW_ISCW020544, IscW_ISCW024009, IscW_ISCW019415, IscW_ISCW023993, IscW_ISCW008048, IscW_ISCW004036, IscW_ISCW021747, IscW_ISCW014740, IscW_ISCW019567, IscW_ISCW001976